Protein sumoylation in Kazachstania africana CBS 2517

Class: Protein modification. Proteins placed by automatic annotation (unreviewed entries).

Other members. Genes: KAFR0C05310 (KAFR_0C05310, H2AT22), KAFR0E03410 (KAFR_0E03410, H2AVU3), KAFR0E03620 (KAFR_0E03620, H2AVW3), KAFR0H02900 (KAFR_0H02900, H2AZE3)
